Target: KCNK18
Organism: Homo sapiens
Evidence: text mining, prediction, high-throughput screens or automatic expansion of pathway diagrams; not curated as such by hand
Identifier: Q7Z418
Protein name: Potassium channel subfamily K member 18

Text-mined or predicted regulation:
Transcription factors without a cited paper, each regulates transcription of KCNK18: CEBPA, CTCF, EGR1, ETS1, FOS, FOXP1, HNF4A, STAT1, TFAP2C, TP53 [PAZAR, DoRothEA confidence D]